L-tryptophan degradation via kynurenine pathway in Vulcaniibacterium tengchongense

Class: Amino-acid degradation. Proteins placed by automatic annotation (unreviewed entries).

Sub-pathway: L-kynurenine from L-tryptophan
Step 1 of 2: tryptophan 2,3-dioxygenase (EC 1.13.11.11). Genes: kynA (EDC50_1469, A0A3N4V9H7)
  L-tryptophan + O2 = N-formyl-L-kynurenine [RHEA:24536]
